DNA damage response > interstrand crosslink (ICL) repair
Chenopodium quinoa, MapMan bin assignment (MapMan store resource 546)

Identifier: 14.8
Parent bin: DNA damage response
Child terms with annotated genes: DNA damage response > interstrand crosslink (ICL) repair > repair factor (SNM) (2); DNA damage response > interstrand crosslink (ICL) repair > dsDNA helicase (FANCJ) (2)

DNA damage response > interstrand crosslink (ICL) repair > repair factor (SNM) (2):
aur62042869-ra aur62017469-ra

DNA damage response > interstrand crosslink (ICL) repair > dsDNA helicase (FANCJ) (2):
- aur62042904-ra
- aur62035135-ra
